MapMan bin: Protein biosynthesis > ribosome biogenesis > large ribosomal subunit (LSU) > LSU processome > pre-60S ribosomal subunit nuclear export > ATP-dependent export factor (MDN1)
Species: Musa acuminata
Database: MapMan bin assignment (PLAZA 5.0)
Identifier: 17.1.2.2.2.4
Parent bin: Protein biosynthesis > ribosome biogenesis > large ribosomal subunit (LSU) > LSU processome > pre-60S ribosomal subunit nuclear export

Genes assigned to this bin (1):
- Ma04_g20500
